EMBL GEMs Defluviimonas alba cai42: Valine, leucine and isoleucine degradation
Organism: Defluviimonas alba cai42
3 reactions and 2 genes.
The model file names no subsystems; reactions are grouped by the subsystem or pathway that their identifiers have in BiGG, VMH, KEGG or MetaCyc, so a group may be only a fragment of its pathway.

reaction | equation | compartment | EC | gene rule | PMID
2 Methylprop 2 enoyl CoA  2 Methylbut 2 enoyl CoA | H2O + Trans-2-Methylbut-2-enoyl-CoA <-> (S)-3-Hydroxy-2-methylbutyryl-CoA | cytosol | 4.2.1.17 | WP_066817110.1 | -
3 hydroxyacyl CoA dehydrogenase  2 Methylacetoacetyl CoA | Nicotinamide adenine dinucleotide + (S)-3-Hydroxy-2-methylbutyryl-CoA <-> H+ + Nicotinamide adenine dinucleotide - reduced + 2-Methyl-3-acetoacetyl-CoA | cytosol | 1.1.1.35 | - | -
2-Methylacetyl-CoA thiolase | Coenzyme A + 2-Methyl-3-acetoacetyl-CoA -> Acetyl-CoA + Propanoyl-CoA | cytosol | 2.3.1.9 | WP_066808635.1 | -

Genes: WP_066817110.1, WP_066808635.1